Dimethylallyl diphosphate biosynthesis in Daphnia magna

Class: Isoprenoid biosynthesis. Proteins placed by automatic annotation (unreviewed entries).

Sub-pathway: dimethylallyl diphosphate from isopentenyl diphosphate
Step 1 of 1: isopentenyl-diphosphate Delta-isomerase (EC 5.3.3.2). Genes: APZ42_015953 (A0A162NGL4)
  isopentenyl diphosphate = dimethylallyl diphosphate [RHEA:23284]
